Organism: Durio zibethinus
Source: MapMan bin assignment (PLAZA 5.0)

Basal transcription factor (6):
Duzib093G0752 Duzib128G0739 Duzib128G2026 Duzib177G0233 Duzib177G0786 Duzib205G0306

Transcription factor (51):
Duzib041G0076, Duzib052G0876, Duzib052G0987, Duzib052G1004, Duzib093G1460, Duzib093G1903, Duzib093G2215, Duzib106G0253, Duzib106G0418, Duzib106G0452, Duzib106G0621, Duzib106G1050, Duzib106G2055, Duzib114G0230, Duzib114G0628, Duzib114G0816, Duzib114G0944, Duzib116G0811, Duzib132G0412, Duzib132G1079, Duzib133G0824, Duzib138G1292, Duzib138G1733, Duzib147G0362, Duzib151G0022,
Duzib151G0213, Duzib151G0377, Duzib151G0575, Duzib151G0773, Duzib151G0835, Duzib151G0892, Duzib151G0988, Duzib177G0769, Duzib192G0068, Duzib205G0560, Duzib205G0692, Duzib212G0161, Duzib212G0163, Duzib212G0226, Duzib212G0349, Duzib212G0687, Duzib212G0791, Duzib212G1034, Duzib235G0022, Duzib235G0753, Duzib251G0578, Duzib264G0520, Duzib264G0676, Duzib264G0728, Duzib264G0893,
Duzib264G1229

MapMan bin: RNA biosynthesis > organelle machinery > transcriptional regulation
Identifier: 15.6.2
Parent bin: RNA biosynthesis > organelle machinery
Child terms with annotated genes: RNA biosynthesis > organelle machinery > transcriptional regulation > basal transcription factor (Sigma) (6); RNA biosynthesis > organelle machinery > transcriptional regulation > transcription factor (mTERF) (51)
